Leading strand synthesis

Organism: Citrus clementina
Source: Plant Reactome R-CCL-9675815

Inferred computationally, by protein orthology, from the curated rice pathway; names of forms and residue numbers follow that pathway's proteins.

Parent pathway: DNA strand Elongation

Steps in order:

Step 1: Binding of RFC
Reaction: RNA primer:origin duplex:DNA primer + RFC heteropentamer -> RFC heteropentamer:RNA primer:DNA primer:origin duplex
Takes place in: nucleoplasm
Where:
  RNA primer:origin duplex:DNA primer = complex of DNA primer, RNA primer:origin duplex:DNA polymerase alpha:primase complex
  RNA primer:origin duplex:DNA polymerase alpha:primase complex = complex of RNA primer, origin of replication, DNA polymerase alpha:primase
  DNA polymerase alpha:primase = complex of LOC18036843, LOC18045671, LOC18045567, Ghost homologue of POLA4
  RFC heteropentamer = complex of LOC18034088, LOC18041718, LOC18040255, LOC18047527, LOC18046270
  RFC heteropentamer:RNA primer:DNA primer:origin duplex = complex of RFC heteropentamer, RNA primer:origin duplex:DNA primer
Follows, from another pathway: Synthesis of 20 nucelotide primer at origin (in DNA replication Initiation)
Next: step 2

Step 2: Formation of sliding clamp
Reaction: RFC heteropentamer:RNA primer:DNA primer:origin duplex + PCNA homotrimer + ATP -> ADP + RFC heteropentamer:RNA primer:DNA primer:origin duplex:PCNA homotrimer
Takes place in: nucleoplasm
Where:
  PCNA homotrimer = complex of 3 LOC18034274
  RFC heteropentamer:RNA primer:DNA primer:origin duplex:PCNA homotrimer = complex of RFC heteropentamer, RNA primer:origin duplex:DNA primer, PCNA homotrimer
Next: step 3

Step 3: Dissociation of RFC after sliding clamp formation
Reaction: RFC heteropentamer:RNA primer:DNA primer:origin duplex:PCNA homotrimer -> RFC heteropentamer + RNA primer:DNA primer:origin duplex:PCNA homotrimer
Takes place in: nucleoplasm
Where:
  RNA primer:DNA primer:origin duplex:PCNA homotrimer = complex of RNA primer:origin duplex:DNA primer, PCNA homotrimer
Next: step 4

Step 4: Formation of Processive complex
Reaction: RNA primer:DNA primer:origin duplex:PCNA homotrimer + DNA polymerase delta tetramer -> Processive complex
Takes place in: nucleoplasm
Where:
  DNA polymerase delta tetramer = complex of LOC18041330, Homologues of POLD2, LOC18046266, Ghost homologue of POLD4
  Homologues of POLD2 = any of LOC18039883, CICLE_v10012767mg
  Processive complex = complex of DNA polymerase delta tetramer, RNA primer:DNA primer:origin duplex:PCNA homotrimer
Leads on, in another pathway, to: Formation of Okazaki fragments (in Lagging strand synthesis)

Members (13): CICLE_v10012767mg, LOC18034088, LOC18034274, LOC18036843, LOC18039883, LOC18040255, LOC18041330, LOC18041718, LOC18045567, LOC18045671, LOC18046266, LOC18046270, LOC18047527